Organism: Anthoceros agrestis
Source: MapMan bin assignment (PLAZA 5.0)

Apurinic/apyrimidinic (AP) endonuclease activities (4):
AagrBONN_evm.TU.Sc2ySwM_117.1514, AagrBONN_evm.TU.Sc2ySwM_344.3375, AagrBONN_evm.TU.Sc2ySwM_344.5257, AagrBONN_evm.TU.Sc2ySwM_369.93

Bifunctional glycosylase-lyase and endonuclease (1):
AagrBONN_evm.TU.Sc2ySwM_368.679

Oxoguanine glycosylase (1):
AagrBONN_evm.TU.Sc2ySwM_228.2791

Glycosylase (1):
AagrBONN_evm.TU.Sc2ySwM_344.2853

Ligase (1):
AagrBONN_evm.TU.Sc2ySwM_362.157

Phosphatase (1):
AagrBONN_evm.TU.Sc2ySwM_228.1872

Flap structure-specific endonuclease (1):
AagrBONN_evm.TU.Sc2ySwM_344.2826

Uracil glycosylase (1):
AagrBONN_evm.TU.Sc2ySwM_344.3482

MapMan bin: DNA damage response > base excision repair (BER)
Identifier: 14.5
Parent bin: DNA damage response
Child terms with annotated genes: DNA damage response > base excision repair (BER) > apurinic/apyrimidinic (AP) endonuclease activities (4); DNA damage response > base excision repair (BER) > bifunctional glycosylase-lyase and endonuclease (NTH) (1); DNA damage response > base excision repair (BER) > oxoguanine DNA glycosylase (OGG1) (1); DNA damage response > base excision repair (BER) > methyladenine-DNA glycosylase (MAG) (1); DNA damage response > base excision repair (BER) > DNA ligase (LIG1) (1); DNA damage response > base excision repair (BER) > DNA phosphatase (ZDP) (1); DNA damage response > base excision repair (BER) > flap structure-specific endonuclease (FEN1) (1); DNA damage response > base excision repair (BER) > uracil repair DNA glycosylase (UNG) (1)
